CDP-diacylglycerol biosynthesis in Rhodococcus wratislaviensis

Class: Phospholipid metabolism. Proteins placed by automatic annotation (unreviewed entries).

Sub-pathway: CDP-diacylglycerol from sn-glycerol 3-phosphate
Step 3 of 3: phosphatidate cytidylyltransferase (EC 2.7.7.41). Genes: Rhow_004191 (A0A402CAB0)
  a 1,2-diacyl-sn-glycero-3-phosphate + CTP + H(+) = a CDP-1,2-diacyl-sn-glycerol + diphosphate [RHEA:16229]
